D-alanine biosynthesis in Microvirga aerophila

Class: Amino-acid biosynthesis. Proteins placed by automatic annotation (unreviewed entries).

Sub-pathway: D-alanine from L-alanine
Step 1 of 1: alanine racemase (EC 5.1.1.1). Genes: alr_1 (MAE02_48180, A0A512BYT3)
  L-alanine = D-alanine [RHEA:20249]
